Organism: Brachypodium distachyon
Source: MapMan bin assignment (PLAZA 5.0)

Genes assigned to this bin (1):
- LOC100834030 (AP-4 complex subunit sigma)

MapMan bin: Vesicle trafficking > post-Golgi trafficking > clathrin coated vesicle (CCV) machinery > AP-4 vacuole cargo adaptor complex > small subunit sigma (AP4S)
Identifier: 22.3.1.5.4
Parent bin: Vesicle trafficking > post-Golgi trafficking > clathrin coated vesicle (CCV) machinery > AP-4 vacuole cargo adaptor complex
